Organism: Alternaria arborescens. Proteins placed by automatic annotation (unreviewed entries).

Sub-pathway: D-ribose 5-phosphate from D-ribulose 5-phosphate (non-oxidative stage)
Step 1 of 1: ribose-5-phosphate isomerase (EC 5.3.1.6). Genes: AA0113_g10414 (A0A4Q4QPQ1)
  aldehydo-D-ribose 5-phosphate = D-ribulose 5-phosphate [RHEA:14657]

Sub-pathway: D-glyceraldehyde 3-phosphate and beta-D-fructose 6-phosphate from D-ribose 5-phosphate and D-xylulose 5-phosphate (non-oxidative stage)
Step 2 of 3: transaldolase (EC 2.2.1.2). Genes: AA0113_g7000 (A0A4Q4RTD3)
  D-sedoheptulose 7-phosphate + D-glyceraldehyde 3-phosphate = D-erythrose 4-phosphate + beta-D-fructose 6-phosphate [RHEA:17053]

Sub-pathway: D-ribulose 5-phosphate from D-glucose 6-phosphate (oxidative stage)
Step 1 of 3: glucose-6-phosphate dehydrogenase (NADP(+)) (EC 1.1.1.49); glucose-6-phosphate dehydrogenase [NAD(P)(+)] (EC 1.1.1.363). Genes: AA0113_g7863 (A0A4Q4RNT0)
  D-glucose 6-phosphate + NADP(+) = 6-phospho-D-glucono-1,5-lactone + NADPH + H(+) [RHEA:15841]
Step 2 of 3: 6-phosphogluconolactonase (EC 3.1.1.31). Genes: AA0113_g8531 (A0A4Q4RJ62)
  6-phospho-D-glucono-1,5-lactone + H2O = 6-phospho-D-gluconate + H(+) [RHEA:12556]
Step 3 of 3: phosphogluconate dehydrogenase (NADP(+)-dependent, decarboxylating) (EC 1.1.1.44). Genes: AA0113_g11167 (A0A4Q4QDU8)
  6-phospho-D-gluconate + NADP(+) = D-ribulose 5-phosphate + CO2 + NADPH [RHEA:10116]

Sub-pathway: D-xylulose 5-phosphate from D-ribulose 5-phosphate (non-oxidative stage)
Step 1 of 1: ribulose-phosphate 3-epimerase (EC 5.1.3.1). Genes: AA0113_g2012 (A0A4V1X803)
  D-ribulose 5-phosphate = D-xylulose 5-phosphate [RHEA:13677]

Not placed at a step:
Other members. Genes: AA0113_g12351 (A0A4Q4PX77), AA0113_g10841 (A0A4Q4QJX0)

Pathway: pentose phosphate pathway (carbohydrate degradation) in Alternaria arborescens.
